Protein lipoylation via exogenous pathway in Caldicoprobacter faecalis

Class: Protein modification. Proteins placed by automatic annotation (unreviewed entries).

Sub-pathway: protein N(6)-(lipoyl)lysine from lipoate
Step 1 of 2: lipoate--protein ligase (EC 6.3.1.20). Genes: SAMN05444406_1583 (A0A1I5YQK7)
  L-lysyl-[lipoyl-carrier protein] + (R)-lipoate + ATP = N(6)-[(R)-lipoyl]-L-lysyl-[lipoyl-carrier protein] + AMP + diphosphate + H(+) [RHEA:49288]
